MapMan bin: Photosynthesis > photophosphorylation > chlororespiration > NADH dehydrogenase-like (NDH) complex > lumen subcomplex L > component PnsL5
Species: Malus domestica
Database: MapMan bin assignment (PLAZA 5.0)
Identifier: 1.1.8.1.4.5
Parent bin: Photosynthesis > photophosphorylation > chlororespiration > NADH dehydrogenase-like (NDH) complex > lumen subcomplex L

Genes assigned to this bin (2):
- MD13G1123100
- MD16G1123800
